Organism: Celerinatantimonas diazotrophica. Proteins placed by automatic annotation (unreviewed entries).

Sub-pathway: pyridoxal 5'-phosphate from pyridoxine 5'-phosphate
Step 1 of 1: pyridoxal 5'-phosphate synthase (EC 1.4.3.5). Genes: pdxH (EV690_2944, A0A4R1J9G3)
  pyridoxine 5'-phosphate + O2 = pyridoxal 5'-phosphate + H2O2 [RHEA:15149]
  pyridoxamine 5'-phosphate + O2 + H2O = pyridoxal 5'-phosphate + H2O2 + NH4(+) [RHEA:15817]

Pathway: pyridoxal 5'-phosphate salvage (cofactor metabolism) in Celerinatantimonas diazotrophica.
